# Glycerophospholipid metabolism - Actinoalloteichus hymeniacidonis
KEGG pathway ahm00564
Organism: Actinoalloteichus hymeniacidonis (Prokaryotes > Bacteria > Actinomycetota > Actinoalloteichus)
Genes are placed on KEGG's reference pathway by orthology. The organism may not use every step.
Class: Metabolism > Lipid metabolism

[Reactions]
- Phosphatidate => CDP-diacylglycerol. CTP + Phosphatidate <=> Diphosphate + CDP-diacylglycerol (R01799, EC 2.7.7.41). Catalysed by phosphatidate cytidylyltransferase: TL08_08890.
- sn-Glycero-3-phosphocholine => sn-Glycerol 3-phosphate + Choline. sn-Glycero-3-phosphocholine + H2O <=> Choline + sn-Glycerol 3-phosphate (R01030, EC 3.1.4.46). Catalysed by glycerophosphoryl diester phosphodiesterase: TL08_00425, TL08_04145, TL08_13930, TL08_21600.
- sn-Glycerol 3-phosphate <=> Glycerone phosphate. sn-Glycerol 3-phosphate + NAD+ <=> Glycerone phosphate + NADH + H+ (R00842, EC 1.1.1.94). Catalysed by glycerol-3-phosphate dehydrogenase (NAD(P)+): TL08_22615.
- 1-Acyl-sn-glycerol 3-phosphate => Phosphatidate. Phosphatidate + CoA <=> 1-Acyl-sn-glycerol 3-phosphate + Acyl-CoA (R02241, EC 2.3.1.51). Catalysed by 1-acyl-sn-glycerol-3-phosphate acyltransferase: TL08_08315, TL08_09810, TL08_21665.
- sn-Glycerol 3-phosphate <=> Glycerone phosphate. sn-Glycerol 3-phosphate + NADP+ <=> Glycerone phosphate + NADPH + H+ (R00844, EC 1.1.1.94). Catalysed by glycerol-3-phosphate dehydrogenase (NAD(P)+): TL08_22615.
- sn-Glycerol 3-phosphate <=> Glycerone phosphate. sn-Glycerol 3-phosphate + FAD <=> Glycerone phosphate + FADH2 (R00848, EC 1.1.5.3). Catalysed by glycerol-3-phosphate dehydrogenase: TL08_23795.
- sn-Glycero-3-phosphoethanolamine => Ethanolamine + sn-Glycerol 3-phosphate. sn-Glycero-3-phosphoethanolamine + H2O <=> Ethanolamine + sn-Glycerol 3-phosphate (R01470, EC 3.1.4.46). Catalysed by glycerophosphoryl diester phosphodiesterase: TL08_00425, TL08_04145, TL08_13930, TL08_21600.
- CDP-diacylglycerol => Phosphatidylglycerophosphate. CDP-diacylglycerol + sn-Glycerol 3-phosphate <=> CMP + Phosphatidylglycerophosphate (R01801, EC 2.7.8.5). Catalysed by CDP-diacylglycerol---glycerol-3-phosphate 3-phosphatidyltransferase: TL08_09375.
- CDP-diacylglycerol + Phosphatidylglycerol => Cardiolipin. Phosphatidylglycerol + CDP-diacylglycerol <=> Cardiolipin + CMP (R02030, EC 2.7.8.41). Catalysed by cardiolipin synthase (CMP-forming): TL08_10735.
